L-histidine biosynthesis in Tianweitania populi

Class: Amino-acid biosynthesis. Proteins placed by automatic annotation (unreviewed entries).

Sub-pathway: L-histidine from 5-phospho-alpha-D-ribose 1-diphosphate
Step 1 of 9: ATP phosphoribosyltransferase (EC 2.4.2.17). Genes: hisG (GCM10016234_19360, A0A8J3DRC0)
  1-(5-phospho-beta-D-ribosyl)-ATP + diphosphate = 5-phospho-alpha-D-ribose 1-diphosphate + ATP [RHEA:18473]
Step 2 of 9: phosphoribosyl-ATP diphosphatase (EC 3.6.1.31). Genes: hisE (GCM10016234_26210, A0A8J3GMH4)
  1-(5-phospho-beta-D-ribosyl)-ATP + H2O = 1-(5-phospho-beta-D-ribosyl)-5'-AMP + diphosphate + H(+) [RHEA:22828]
Step 3 of 9: phosphoribosyl-AMP cyclohydrolase (EC 3.5.4.19); phosphoribosyl-ATP diphosphatase (EC 3.6.1.31). Genes: hisI (GCM10016234_07840, A0A8J3DM14)
  1-(5-phospho-beta-D-ribosyl)-5'-AMP + H2O = 1-(5-phospho-beta-D-ribosyl)-5-[(5-phospho-beta-D-ribosylamino)methylideneamino]imidazole-4-carboxamide [RHEA:20049]
  1-(5-phospho-beta-D-ribosyl)-ATP + H2O = 1-(5-phospho-beta-D-ribosyl)-5'-AMP + diphosphate + H(+) [RHEA:22828]
Step 4 of 9: 1-(5-phosphoribosyl)-5-[(5-phosphoribosylamino)methylideneamino]imidazole-4-carboxamide isomerase (EC 5.3.1.16). Genes: hisA (GCM10016234_26250, A0A8J3DPT7)
  1-(5-phospho-beta-D-ribosyl)-5-[(5-phospho-beta-D-ribosylamino)methylideneamino]imidazole-4-carboxamide = 5-[(5-phospho-1-deoxy-D-ribulos-1-ylimino)methylamino]-1-(5-phospho-beta-D-ribosyl)imidazole-4-carboxamide [RHEA:15469]
Step 5 of 9: imidazole glycerol-phosphate synthase (EC 4.3.2.10). Genes: hisF (GCM10016234_26220, A0A8J3GLE8)
  5-[(5-phospho-1-deoxy-D-ribulos-1-ylimino)methylamino]-1-(5-phospho-beta-D-ribosyl)imidazole-4-carboxamide + L-glutamine = D-erythro-1-(imidazol-4-yl)glycerol 3-phosphate + 5-amino-1-(5-phospho-beta-D-ribosyl)imidazole-4-carboxamide + L-glutamate + H(+) [RHEA:24793]
Step 5 of 9: imidazole glycerol-phosphate synthase (EC 4.3.2.10); glutaminase (EC 3.5.1.2). Genes: hisH (GCM10016234_26260, A0A8J3DSS3)
  5-[(5-phospho-1-deoxy-D-ribulos-1-ylimino)methylamino]-1-(5-phospho-beta-D-ribosyl)imidazole-4-carboxamide + L-glutamine = D-erythro-1-(imidazol-4-yl)glycerol 3-phosphate + 5-amino-1-(5-phospho-beta-D-ribosyl)imidazole-4-carboxamide + L-glutamate + H(+) [RHEA:24793]
  L-glutamine + H2O = L-glutamate + NH4(+) [RHEA:15889]
Step 6 of 9: imidazoleglycerol-phosphate dehydratase (EC 4.2.1.19). Genes: hisB (GCM10016234_26280, A0A8J3DXU3)
  D-erythro-1-(imidazol-4-yl)glycerol 3-phosphate = 3-(imidazol-4-yl)-2-oxopropyl phosphate + H2O [RHEA:11040]
Step 7 of 9: histidinol-phosphate transaminase (EC 2.6.1.9). Genes: hisC (GCM10016234_32350, A0A8J3DYT9)
  L-histidinol phosphate + 2-oxoglutarate = 3-(imidazol-4-yl)-2-oxopropyl phosphate + L-glutamate [RHEA:23744]
Step 8 of 9: histidinol-phosphatase (EC 3.1.3.15). Genes: GCM10016234_18140 (A0A8J3GJP8)
  L-histidinol phosphate + H2O = L-histidinol + phosphate [RHEA:14465]
Step 9 of 9: histidinol dehydrogenase (EC 1.1.1.23). Genes: hisD (GCM10016234_20290, A0A8J3DPG9)
  L-histidinol + 2 NAD(+) + H2O = L-histidine + 2 NADH + 3 H(+) [RHEA:20641]
